Organism: Rhodothermus marinus DSM 4252. Proteins placed by automatic annotation (unreviewed entries).

Sub-pathway: L-homocysteine from S-adenosyl-L-homocysteine
Step 1 of 1: adenosylhomocysteinase (EC 3.13.2.1). Genes: ahcY (Rmar_2686, D0MGJ5)
  S-adenosyl-L-homocysteine + H2O = L-homocysteine + adenosine [RHEA:21708]

Pathway: L-homocysteine biosynthesis (amino-acid biosynthesis) in Rhodothermus marinus DSM 4252.
